Steroid biosynthesis in Spizaetus tyrannus

Class: Lipid metabolism. Proteins placed by automatic annotation (unreviewed entries).

Other members. Genes: Cyp17a1 (SPITYR_R06188, A0A7L0BLC6)
